Organism: Caldicellulosiruptor saccharolyticus DSM 8903. Proteins placed by automatic annotation (unreviewed entries).

Sub-pathway: N(2)-acetyl-L-ornithine from L-glutamate
Step 4 of 4: acetylornithine transaminase (EC 2.6.1.11). Genes: argD (Csac_2379, A4XM22)
  N(2)-acetyl-L-ornithine + 2-oxoglutarate = N-acetyl-L-glutamate 5-semialdehyde + L-glutamate [RHEA:18049]

Sub-pathway: carbamoyl phosphate from bicarbonate
Step 1 of 1: carbamoyl-phosphate synthase (glutamine-hydrolyzing) (EC 6.3.5.5). Genes: carA (Csac_2227, A4XLM0)
  hydrogencarbonate + L-glutamine + 2 ATP + H2O = carbamoyl phosphate + L-glutamate + 2 ADP + phosphate + 2 H(+) [RHEA:18633]
  L-glutamine + H2O = L-glutamate + NH4(+) [RHEA:15889]
Step 1 of 1: carbamoyl-phosphate synthase (glutamine-hydrolyzing) (EC 6.3.5.5); carbamoyl-phosphate synthase (ammonia) (EC 6.3.4.16). Genes: carB (Csac_1934, A4XKT4), carB (Csac_2228, A4XLM1)
  hydrogencarbonate + L-glutamine + 2 ATP + H2O = carbamoyl phosphate + L-glutamate + 2 ADP + phosphate + 2 H(+) [RHEA:18633]
  hydrogencarbonate + NH4(+) + 2 ATP = carbamoyl phosphate + 2 ADP + phosphate + 2 H(+) [RHEA:18029]

Pathway: L-arginine biosynthesis (amino-acid biosynthesis) in Caldicellulosiruptor saccharolyticus DSM 8903.
